Biotin metabolism - Mastomys coucha (southern multimammate mouse)
KEGG pathway mcoc00780
Organism: Mastomys coucha (southern multimammate mouse) (Eukaryotes > Animals > Mammals > Rodents)
Projected from a reference pathway through KEGG orthologs, so not all of it need apply to this organism.
Class: Metabolism > Metabolism of cofactors and vitamins

Reactions
Malonyl-[acp] methyl ester => 3-Ketoglutaryl-[acp] methyl ester. Malonyl-[acp] methyl ester + Malonyl-[acyl-carrier protein] <=> 3-Ketoglutaryl-[acp] methyl ester + CO2 + Acyl-carrier protein (R10115, EC 2.3.1.179). Catalysed by 3-oxoacyl-[acyl-carrier-protein] synthase II: Oxsm (116085428).
Glutaryl-[acp] methyl ester => 3-Ketopimeloyl-[acp] methyl ester. Glutaryl-[acp] methyl ester + Malonyl-[acyl-carrier protein] <=> 3-Ketopimeloyl-[acp] methyl ester + CO2 + Acyl-carrier protein (R10119, EC 2.3.1.179). Catalysed by 3-oxoacyl-[acyl-carrier-protein] synthase II: Oxsm.
Biotin => Biotinyl-5'-AMP. ATP + Biotin <=> Diphosphate + Biotinyl-5'-AMP (R01074, EC 6.3.4.10, 6.3.4.11, 6.3.4.15, 6.3.4.9). Catalysed by biotin---protein ligase: Hlcs (116086167).
Biotinyl-5'-AMP => Holo-[carboxylase]. Biotinyl-5'-AMP + Apo-[carboxylase] <=> AMP + Holo-[carboxylase] (R05145, EC 6.3.4.10, 6.3.4.11, 6.3.4.15, 6.3.4.9). Catalysed by biotin---protein ligase: Hlcs.
Biocytin => L-Lysine + Biotin. Biocytin + H2O <=> Biotin + L-Lysine (R01077, EC 3.5.1.12). Catalysed by biotinidase: Btd (116084403).
